One subsystem of Lelliottia_amnigena_S18_bc18__testmultiplegenomes_RAST_fbamodel_SEED_model (TheMEMOLab/SalmonMicrobialGenomeAtlas_SMGA), a genome-scale metabolic model of Lelliottia amnigena: 19 reactions and 51 genes.
The model file names no subsystems; reactions are grouped by the subsystem or pathway that their identifiers have in BiGG, VMH, KEGG or MetaCyc, so a group may be only a fragment of its pathway.

1. Carbon dioxide ammonia ligase ADP forming carbamate phosphorylating, EC 6.3.4.16, 6.3.4.16-
   H2O + 2 ATP + CO2 + NH3 => 2 ADP + Phosphate + 3 H+ + Carbamoylphosphate  (cytosol_0)
   Genes: Lelliottia_amnigena_S18_bc18__testmultiplegenomes.RAST.CDS.1780 or Lelliottia_amnigena_S18_bc18__testmultiplegenomes.RAST.CDS.1781

2. S 1 pyrroline 5 carboxylate NADP plus oxidoreductase, EC 1.5.1.12
   2 H2O + NADP + 1-Pyrroline-5-carboxylate <=> NADPH + L-Glutamate + H+  (cytosol_0)
   Genes: Lelliottia_amnigena_S18_bc18__testmultiplegenomes.RAST.CDS.4545

3. L-Alanine:2-oxoglutarate aminotransferase, EC 2.6.1.2
   2-Oxoglutarate + L-Alanine <=> Pyruvate + L-Glutamate  (cytosol_0)
   Genes: Lelliottia_amnigena_S18_bc18__testmultiplegenomes.RAST.CDS.1355 or Lelliottia_amnigena_S18_bc18__testmultiplegenomes.RAST.CDS.1285

4. L glutamine D fructose 6 phosphate isomerase deaminating, EC 2.6.1.16
   L-Glutamine + D-fructose-6-phosphate <=> L-Glutamate + D-Glucosamine phosphate  (cytosol_0)
   Genes: Lelliottia_amnigena_S18_bc18__testmultiplegenomes.RAST.CDS.2828

5. 4-Aminobutanoate:2-oxoglutarate aminotransferase, EC 2.6.1.19
   2-Oxoglutarate + GABA <=> L-Glutamate + 4-Oxobutanoate  (cytosol_0)
   Genes: Lelliottia_amnigena_S18_bc18__testmultiplegenomes.RAST.CDS.2493 or Lelliottia_amnigena_S18_bc18__testmultiplegenomes.RAST.CDS.2492

6. L-Glutamate:ammonia ligase (ADP-forming), EC 6.3.1.2
   ATP + NH3 + L-Glutamate => ADP + Phosphate + L-Glutamine + H+  (cytosol_0)
   Genes: Lelliottia_amnigena_S18_bc18__testmultiplegenomes.RAST.CDS.2779

7. L-aspartate:L-glutamine amido-ligase (AMP-forming), EC 6.3.5.4
   H2O + ATP + L-Aspartate + L-Glutamine => PPi + AMP + L-Glutamate + 2 H+ + L-Asparagine  (cytosol_0)
   Genes: Lelliottia_amnigena_S18_bc18__testmultiplegenomes.RAST.CDS.4151 or Lelliottia_amnigena_S18_bc18__testmultiplegenomes.RAST.CDS.4152

8. L-Glutamate:NADP+ oxidoreductase (deaminating), EC 1.4.1.3, 1.4.1.4
   H2O + NADP + L-Glutamate <=> NADPH + NH3 + 2-Oxoglutarate + H+  (cytosol_0)
   Genes: Lelliottia_amnigena_S18_bc18__testmultiplegenomes.RAST.CDS.2256 or Lelliottia_amnigena_S18_bc18__testmultiplegenomes.RAST.CDS.2257 or (Lelliottia_amnigena_S18_bc18__testmultiplegenomes.RAST.CDS.4727 or Lelliottia_amnigena_S18_bc18__testmultiplegenomes.RAST.CDS.4726)

9. L-Aspartate:2-oxoglutarate aminotransferase, EC 2.6.1.1
   2-Oxoglutarate + L-Aspartate <=> L-Glutamate + Oxaloacetate  (cytosol_0)
   Genes: Lelliottia_amnigena_S18_bc18__testmultiplegenomes.RAST.CDS.1658 or (Lelliottia_amnigena_S18_bc18__testmultiplegenomes.RAST.CDS.3154 or Lelliottia_amnigena_S18_bc18__testmultiplegenomes.RAST.CDS.3155) or (Lelliottia_amnigena_S18_bc18__testmultiplegenomes.RAST.CDS.3450 or Lelliottia_amnigena_S18_bc18__testmultiplegenomes.RAST.CDS.4440 or Lelliottia_amnigena_S18_bc18__testmultiplegenomes.RAST.CDS.4045 or Lelliottia_amnigena_S18_bc18__testmultiplegenomes.RAST.CDS.3885 or Lelliottia_amnigena_S18_bc18__testmultiplegenomes.RAST.CDS.4046 or Lelliottia_amnigena_S18_bc18__testmultiplegenomes.RAST.CDS.3886 or Lelliottia_amnigena_S18_bc18__testmultiplegenomes.RAST.CDS.4044 or Lelliottia_amnigena_S18_bc18__testmultiplegenomes.RAST.CDS.3451 or Lelliottia_amnigena_S18_bc18__testmultiplegenomes.RAST.CDS.3898 or Lelliottia_amnigena_S18_bc18__testmultiplegenomes.RAST.CDS.3899 or Lelliottia_amnigena_S18_bc18__testmultiplegenomes.RAST.CDS.4441 or Lelliottia_amnigena_S18_bc18__testmultiplegenomes.RAST.CDS.5246 or Lelliottia_amnigena_S18_bc18__testmultiplegenomes.RAST.CDS.4439)

10. L-Glutamate:NADP+ oxidoreductase (transaminating), EC 1.4.1.13
   NADP + 2 L-Glutamate <=> NADPH + 2-Oxoglutarate + L-Glutamine + H+  (cytosol_0)
   Genes: Lelliottia_amnigena_S18_bc18__testmultiplegenomes.RAST.CDS.2256 and Lelliottia_amnigena_S18_bc18__testmultiplegenomes.RAST.CDS.2257

11. L-Glutamine amidohydrolase, EC 3.5.1.2, 3.5.1.38, 6.3.5.4
   H2O + L-Glutamine => NH3 + L-Glutamate  (cytosol_0)
   Genes: (Lelliottia_amnigena_S18_bc18__testmultiplegenomes.RAST.CDS.5434 or Lelliottia_amnigena_S18_bc18__testmultiplegenomes.RAST.CDS.5315 or Lelliottia_amnigena_S18_bc18__testmultiplegenomes.RAST.CDS.5314 or Lelliottia_amnigena_S18_bc18__testmultiplegenomes.RAST.CDS.5435 or Lelliottia_amnigena_S18_bc18__testmultiplegenomes.RAST.CDS.5313) or Lelliottia_amnigena_S18_bc18__testmultiplegenomes.RAST.CDS.3556 or Lelliottia_amnigena_S18_bc18__testmultiplegenomes.RAST.CDS.3555

12. L-Asparagine amidohydrolase, EC 3.5.1.1, 3.5.1.38
   H2O + L-Asparagine => NH3 + L-Aspartate  (cytosol_0)
   Genes: Lelliottia_amnigena_S18_bc18__testmultiplegenomes.RAST.CDS.4721

13. L-Aspartic acid:oxygen oxidoreductase (deaminating), EC 1.4.3.16, 1.4.3.2
   H2O + O2 + L-Aspartate => NH3 + H2O2 + Oxaloacetate  (cytosol_0)
   Genes: Lelliottia_amnigena_S18_bc18__testmultiplegenomes.RAST.CDS.1514

14. L-Aspartate:ammonia ligase (AMP-forming), EC 6.3.1.1, 6.3.5.4
   ATP + NH3 + L-Aspartate => PPi + AMP + 2 H+ + L-Asparagine  (cytosol_0)
   Genes: Lelliottia_amnigena_S18_bc18__testmultiplegenomes.RAST.CDS.2807

15. L-Citrulline:L-aspartate ligase (AMP-forming), EC 6.3.4.5
   ATP + L-Aspartate + Citrulline => PPi + AMP + 2 H+ + L-Argininosuccinate  (cytosol_0)
   Genes: Lelliottia_amnigena_S18_bc18__testmultiplegenomes.RAST.CDS.2202

16. 2 Nomega L argininosuccinate arginine lyase fumarate forming, EC 4.3.2.1
   L-Argininosuccinate <=> L-Arginine + Fumarate  (cytosol_0)
   Genes: Lelliottia_amnigena_S18_bc18__testmultiplegenomes.RAST.CDS.2686

17. L-Aspartate ammonia-lyase, EC 3.5.1.38, 4.3.1.1
   L-Aspartate <=> NH3 + Fumarate  (cytosol_0)
   Genes: Lelliottia_amnigena_S18_bc18__testmultiplegenomes.RAST.CDS.3241

18. Succinate-semialdehyde:NADP+ oxidoreductase, EC 1.2.1.16, 1.2.1.79
   H2O + NADP + 4-Oxobutanoate => NADPH + Succinate + 2 H+  (cytosol_0)
   Genes: Lelliottia_amnigena_S18_bc18__testmultiplegenomes.RAST.CDS.2279 or Lelliottia_amnigena_S18_bc18__testmultiplegenomes.RAST.CDS.2278

19. Succinate-semialdehyde:NAD+ oxidoreductase, EC 1.2.1.16, 1.2.1.24
   H2O + NAD + 4-Oxobutanoate => NADH + Succinate + 2 H+  (cytosol_0)
   Genes: Lelliottia_amnigena_S18_bc18__testmultiplegenomes.RAST.CDS.5305 or Lelliottia_amnigena_S18_bc18__testmultiplegenomes.RAST.CDS.3457 or Lelliottia_amnigena_S18_bc18__testmultiplegenomes.RAST.CDS.5307 or Lelliottia_amnigena_S18_bc18__testmultiplegenomes.RAST.CDS.5306 or Lelliottia_amnigena_S18_bc18__testmultiplegenomes.RAST.CDS.5437

Subsystem: Alanine, aspartate and glutamate metabolism